Siroheme biosynthesis in Mesorhizobium zhangyense

Class: Porphyrin-containing compound metabolism. Proteins placed by automatic annotation (unreviewed entries).

Sub-pathway: sirohydrochlorin from precorrin-2
Step 1 of 1: precorrin-2 dehydrogenase (EC 1.3.1.76). Genes: G6N74_16425 (A0A7C9R8S3), cobA (G6N74_19585, A0A7C9R9L2)
  precorrin-2 + NAD(+) = sirohydrochlorin + NADH + 2 H(+) [RHEA:15613]

Not placed at a step:
Other members. Genes: cobA (G6N74_07365, A0A7C9R5T5)
